Cell wall organisation > Casparian strip formation > SCHENGEN (SGN) signal transduction chain > receptor-like protein kinase (SGN1)
Arabidopsis thaliana, MapMan bin assignment (MapMan store resource 532)

Identifier: 21.10.1.4
Parent bin: Cell wall organisation > Casparian strip formation > SCHENGEN (SGN) signal transduction chain

Genes assigned to this bin (1):
- AT1G61590 (Protein kinase superfamily protein)
